Degradation of flavonoids - Metapseudomonas furukawaii
KEGG pathway pfuw00946
Organism: Metapseudomonas furukawaii (Prokaryotes > Bacteria > other Gammaproteobacteria > Metapseudomonas)
Projected from a reference pathway through KEGG orthologs, so not all of it need apply to this organism.
Class: Metabolism > Biosynthesis of other secondary metabolites

Flavonoids are polyphenolic compounds with the C6-C3-C6 skeleton structure. Natural flavonoids, including their O-glycoside and C-glycoside forms, are synthesized as plant secondary metabolites and thus ubiquitously found in foods of plant origin. Because of the potential health benefits of dietary flavonoids, there has been much interest in characterizing the involvement of gut microbiome and identifying key metabolites and their interactions. For example, equol metabolized from soy products is known to have estrogenic activity.

Reactions
  Naringenin <=> 5,7,8-Trihydroxy-2-(4-hydroxyphenyl)-2,3-dihydro-4H-chromen-4-one (R13074). Catalysed by naringenin degradation protein FdeD: KF707C_31700.
  5,7,8-Trihydroxy-2-(4-hydroxyphenyl)-2,3-dihydro-4H-chromen-4-one <=> (2E,4E)-2,4-Dihydroxy-4-[6-(4-hydroxyphenyl)-2,4-dioxodihydro-2H-pyran-3(4H)-ylidene]but-2-enoate (R13075). Catalysed by naringenin degradation protein FdeH: KF707C_24450.
  5-(4-Hydroxyphenyl)-3-oxovalero-delta-lactone => 5-Hydroxy-5-(4-hydroxyphenyl)-3-oxopentanoate. 5-(4-Hydroxyphenyl)-3-oxovalero-delta-lactone + H2O <=> 5-Hydroxy-5-(4-hydroxyphenyl)-3-oxopentanoate (R13077). Catalysed by naringenin degradation protein FdeB: KF707C_31740.
  5-Hydroxy-5-(4-hydroxyphenyl)-3-oxopentanoate => 4-Hydroxy-4-(4-hydroxyphenyl)-butan-2-one. 5-Hydroxy-5-(4-hydroxyphenyl)-3-oxopentanoate <=> 4-Hydroxy-4-(4-hydroxyphenyl)-butan-2-one + CO2 (R13078). Catalysed by naringenin degradation protein FdeI: KF707C_24460.
  4-Hydroxy-4-(4-hydroxyphenyl)-butan-2-one => 4-Hydroxycinnamoylmethane. 4-Hydroxy-4-(4-hydroxyphenyl)-butan-2-one <=> 4-Hydroxycinnamoylmethane + H2O (R13079). Catalysed by naringenin degradation protein FdeI: KF707C_24460.
  Daidzin => Daidzein. Daidzin + H2O <=> Daidzein + beta-D-Glucose (R13051, EC 3.2.1.21). Catalysed by beta-glucosidase: KF707C_23690.
  Genistin => Genistein. Genistin + H2O <=> Genistein + beta-D-Glucose (R13052, EC 3.2.1.21). Catalysed by beta-glucosidase: KF707C_23690.
  Isoquercitrin => Quercetin. Isoquercitrin + H2O <=> Quercetin + beta-D-Glucose (R13065, EC 3.2.1.21). Catalysed by beta-glucosidase: KF707C_23690.
  Naringenin 7-O-beta-D-glucoside => Naringenin. Naringenin 7-O-beta-D-glucoside + H2O <=> Naringenin + beta-D-Glucose (R13081, EC 3.2.1.21). Catalysed by beta-glucosidase: KF707C_23690.
